Organism: Solanum tuberosum
Source: MapMan bin assignment (Mercator4 v7, UniTato)

1 (3):
Soltu.DM.01G028960, Soltu.DM.04G031750, Soltu.DM.04G031740

2 (3):
Soltu.DM.01G022910, Soltu.DM.08G015440, Soltu.DM.11G002770

3 (1):
Soltu.DM.03G028320

4-diphosphocytidyl-2-C-methyl-D-erythritol synthase (1):
Soltu.DM.01G041630

5 (1):
Soltu.DM.01G005900

6 (1):
Soltu.DM.08G028310

4-hydroxy-3-methylbut-2-enyl diphosphate synthase (1):
Soltu.DM.11G023090

4-hydroxy-3-methylbut-2-enyl diphosphate reductase (1):
Soltu.DM.01G048930

MapMan bin: Secondary metabolism > terpenoid biosynthesis > methylerythritol phosphate (MEP) pathway
Identifier: 8.1.2
Parent bin: Secondary metabolism > terpenoid biosynthesis
Child terms with annotated genes: 8 > 1 > 2 > 1 (3); 8 > 1 > 2 > 2 (3); 8 > 1 > 2 > 3 (1); Secondary metabolism > terpenoid biosynthesis > methylerythritol phosphate (MEP) pathway > 4-diphosphocytidyl-2-C-methyl-D-erythritol synthase (1); 8 > 1 > 2 > 5 (1); 8 > 1 > 2 > 6 (1); Secondary metabolism > terpenoid biosynthesis > methylerythritol phosphate (MEP) pathway > 4-hydroxy-3-methylbut-2-enyl diphosphate synthase (1); Secondary metabolism > terpenoid biosynthesis > methylerythritol phosphate (MEP) pathway > 4-hydroxy-3-methylbut-2-enyl diphosphate reductase (1)
